Clusters of the STRING functional association network
Organism: Lodderomyces parapsilosis CDC317
Each line gives the genes, then the name.

G8B9X5_CANPC, G8BFU9_CANPC, G8BHE6_CANPC, G8BHF7_CANPC, G8BL70_CANPC -> Mixed, incl. Fermentation, and Respiratory chain complex IV assembly
G8B5A9_CANPC, G8B5B4_CANPC, G8B6L6_CANPC, G8B6N1_CANPC, G8B6X8_CANPC, G8B8D4_CANPC, G8B8E7_CANPC, G8B8R7_CANPC, G8B9K5_CANPC, G8BC21_CANPC, G8BCZ7_CANPC, G8BG22_CANPC, G8BH15_CANPC, G8BIN3_CANPC, G8BK53_CANPC, G8BK54_CANPC, G8BK55_CANPC, G8BKF6_CANPC, G8BKS1_CANPC, G8BL96_CANPC, G8BL97_CANPC, G8BLA0_CANPC -> Mixed, incl. Vps55/Vps68 complex, and Fungal transcription factor
G8B5A9_CANPC, G8B5B4_CANPC, G8B6X8_CANPC, G8B9K5_CANPC, G8BC21_CANPC, G8BG22_CANPC, G8BH15_CANPC, G8BIN3_CANPC, G8BK53_CANPC, G8BK54_CANPC, G8BKF6_CANPC, G8BL96_CANPC, G8BL97_CANPC, G8BLA0_CANPC -> Mixed, incl. Vps55/Vps68 complex, and Fungal transcription factor
G8B5A9_CANPC, G8B6X8_CANPC, G8BC21_CANPC, G8BG22_CANPC, G8BIN3_CANPC, G8BKF6_CANPC, G8BL96_CANPC, G8BL97_CANPC -> Mixed, incl. Vps55/Vps68 complex, and ATP:ADP antiporter activity
G8B5B4_CANPC, G8B9K5_CANPC, G8BH15_CANPC, G8BK53_CANPC, G8BK54_CANPC -> Mixed, incl. Sulfite transport, and Luciferase-like domain
G8B6L6_CANPC, G8B8D4_CANPC, G8B8R7_CANPC, G8BK55_CANPC, G8BKS1_CANPC -> GBBH-like, N-terminal domain superfamily, and Phytanoyl-CoA dioxygenase-like
G8B4X0_CANPC, G8B5A2_CANPC, G8B5M7_CANPC, YHM2, G8B5V9_CANPC, G8B7F6_CANPC, G8B8B5_CANPC, G8B8D8_CANPC, G8B906_CANPC, G8BA81_CANPC, G8BB70_CANPC, G8BC07_CANPC, G8BC20_CANPC, G8BD16_CANPC, G8BD44_CANPC, G8BD73_CANPC, G8BDW2_CANPC, G8BES9_CANPC, G8BFW5_CANPC, G8BJI8_CANPC, G8BKG3_CANPC -> Mitochondrial carrier protein, and Pirin
G8B4X0_CANPC, G8B5V9_CANPC, G8B8B5_CANPC, G8B8D8_CANPC, G8B906_CANPC, G8BA81_CANPC, G8BD16_CANPC, G8BD73_CANPC, G8BES9_CANPC, G8BFW5_CANPC, G8BJI8_CANPC, G8BKG3_CANPC -> Pirin, and Mitochondrial carrier protein
G8B4X0_CANPC, G8B906_CANPC, G8BA81_CANPC, G8BD16_CANPC, G8BFW5_CANPC, G8BKG3_CANPC -> Mixed, incl. Phosphate ion transmembrane transport, and S-adenosyl-L-methionine transport
G8B5V9_CANPC, G8B8B5_CANPC, G8B8D8_CANPC, G8BD73_CANPC, G8BES9_CANPC -> Pirin, and Y-form DNA binding
G8B5A2_CANPC, G8B5M7_CANPC, YHM2, G8B7F6_CANPC, G8BB70_CANPC, G8BC20_CANPC -> Mixed, incl. Thiamine transport, and Citrate transport
G8B583_CANPC, G8B623_CANPC, G8B735_CANPC, G8B8Q8_CANPC, G8BE57_CANPC, G8BE58_CANPC, G8BFQ4_CANPC, G8BG12_CANPC, G8BJ38_CANPC, G8BKU1_CANPC -> Mixed, incl. TEA/ATTS domain, and acyl-CoA dehydrogenase activity
G8B623_CANPC, G8BE58_CANPC, G8BG12_CANPC, G8BJ38_CANPC, G8BKU1_CANPC -> Mixed, incl. acyl-CoA dehydrogenase activity, and Kelch-type beta propeller
G8B5M9_CANPC, G8B9Y4_CANPC, G8BBZ1_CANPC, G8BBZ2_CANPC, G8BCK2_CANPC, G8BCM4_CANPC, G8BCM5_CANPC, G8BDU8_CANPC, G8BFC3_CANPC, G8BFK2_CANPC, G8BFY8_CANPC, G8BFY9_CANPC, G8BJR3_CANPC, G8BK08_CANPC, CPAR2_703660 -> Mixed, incl. Flavoprotein WrbA-like, and Membrane transport protein
G8BBZ2_CANPC, G8BCM4_CANPC, G8BCM5_CANPC, G8BFY8_CANPC, G8BFY9_CANPC, G8BJR3_CANPC, CPAR2_703660 -> Flavoprotein WrbA-like, and Oxidoreductase, N-terminal domain
G8B9Y4_CANPC, G8BBZ1_CANPC, G8BCK2_CANPC, G8BDU8_CANPC, G8BFC3_CANPC -> Membrane transport protein, and HIT domain
G8B4S1_CANPC, G8B5N4_CANPC, G8B6P1_CANPC, G8B781_CANPC, G8B8I0_CANPC, G8B9T4_CANPC, LAP4, G8BB99_CANPC, G8BBA1_CANPC, G8BC95_CANPC, G8BDR8_CANPC, G8BDZ3_CANPC, G8BE32_CANPC, G8BGG0_CANPC, G8BH86_CANPC, G8BHU6_CANPC, G8BIW0_CANPC, G8BL56_CANPC -> Mixed, incl. Sterol binding, and Peptidase M18
G8B4S1_CANPC, G8B6P1_CANPC, G8B8I0_CANPC, LAP4, G8BB99_CANPC, G8BDR8_CANPC, G8BDZ3_CANPC, G8BE32_CANPC, G8BGG0_CANPC, G8BH86_CANPC -> Mixed, incl. Peptidase M18, and Haemolysin-III related
